A KEGG organism pathway
Organism: Streptomyces rubrolavendulae (Prokaryotes > Bacteria > Actinomycetota > Streptomyces)
Derived from the reference map by orthology, which does not show that the pathway is active here.

[Reactions]
- Dolichyl phosphate D-mannose + [Protein]-L-serine <=> Dolichyl phosphate + G13027 (R07620, EC 2.4.1.109). Catalysed by dolichyl-phosphate-mannose-protein mannosyltransferase: pmt (A4G23_02180).

Name of this pathway: Other types of O-glycan biosynthesis - Streptomyces rubrolavendulae
KEGG pathway srn00514
Class: Metabolism > Glycan biosynthesis and metabolism

O-linked glycosylation is the attachment of monosaccharides to the hydroxyl groups of amino acids, mostly serine and threonine, and is found in eukaryotes, archaea and bacteria. O-glycans exhibit diverse types of modifications where the innermost monosaccharide is N-acetylgalactosamine (map00512), mannose in mammals (map00515), and others (this map) including N-acetylglucosamine, fucose, glucose, galactose, mannose in yeast and arabinose in plants.
